Organism: Faecalibacillus intestinalis. Proteins placed by automatic annotation (unreviewed entries).

Member: aldose 1-epimerase (EC 5.1.3.3). Genes: C7U54_00765 (A0A2T3G6U6)
  alpha-D-glucose = beta-D-glucose [RHEA:10264]

Pathway: hexose metabolism (carbohydrate metabolism) in Faecalibacillus intestinalis.
